EMBL GEMs Prosthecobacter debontii ATCC 700200: Fatty acid synthesis
Organism: Prosthecobacter debontii ATCC 700200
3 reactions.
The model file names no subsystems; reactions are grouped by the subsystem or pathway that their identifiers have in BiGG, VMH, KEGG or MetaCyc, so a group may be only a fragment of its pathway.

reaction | equation | compartment | EC | gene rule | PMID
C100SN: Fatty acid biosynthesis (n-C10:0) | Acetoacetyl-ACP + 11 H+ + 3 Malonyl-[acyl-carrier protein] + 8 NADPH -> 3 Acyl carrier protein + 3 CO2 + Decanoyl-ACP (n-C10:0ACP) + 4 H2O + 8 NADP+ | cytosol | - | - | -
FASC141ACP: Fatty acid biosynthesis (n-C14:1) | Dodecanoyl-ACP (n-C12:0ACP) + 2 H+ + Malonyl-[acyl-carrier protein] + NADPH -> Acyl carrier protein + CO2 + H2O + NADP+ + Cis-tetradec-7-enoyl-[acyl-carrier protein] (n-C14:1) | cytosol | - | - | -
FASC200ACP: Fatty acid biosynthesis (n-C20:0) | 3 H+ + Malonyl-[acyl-carrier protein] + 2 NADPH + Octadecanoyl-ACP (n-C18:0ACP) -> Acyl carrier protein + CO2 + H2O + 2 NADP+ + Eicosanoyl-ACP (n-C20:0) | cytosol | - | - | -